Pyridoxal 5'-phosphate salvage in Corynebacterium testudinoris

Class: Cofactor metabolism. Proteins placed by automatic annotation (unreviewed entries).

Sub-pathway: pyridoxal 5'-phosphate from pyridoxal
Step 1 of 1: pyridoxal kinase (EC 2.7.1.35). Genes: pdxY (CTEST_09525, A0A0G3H9A4)
  pyridoxal + ATP = pyridoxal 5'-phosphate + ADP + H(+) [RHEA:10224]
